Lipid IV(A) biosynthesis in Leptospira tipperaryensis

Class: Glycolipid biosynthesis. Proteins placed by automatic annotation (unreviewed entries).

Sub-pathway: lipid IV(A) from (3R)-3-hydroxytetradecanoyl-[acyl-carrier-protein] and UDP-N-acetyl-alpha-D-glucosamine
Step 2 of 6: UDP-3-O-acyl-N-acetylglucosamine deacetylase (EC 3.5.1.108). Genes: lpxC (A0128_10540, A0A1D7UXG5)
  a UDP-3-O-[(3R)-3-hydroxyacyl]-N-acetyl-alpha-D-glucosamine + H2O = a UDP-3-O-[(3R)-3-hydroxyacyl]-alpha-D-glucosamine + acetate [RHEA:67816]
Step 6 of 6: tetraacyldisaccharide 4'-kinase (EC 2.7.1.130). Genes: lpxK (A0128_02640, A0A1D7UTJ7)
  a lipid A disaccharide + ATP = a lipid IVA + ADP + H(+) [RHEA:67840]
